L-tryptophan biosynthesis in Sphingobium cupriresistens LL01

Class: Amino-acid biosynthesis. Proteins placed by automatic annotation (unreviewed entries).

Sub-pathway: L-tryptophan from chorismate
Step 1 of 5: anthranilate synthase (EC 4.1.3.27). Genes: trpE (V473_12295, A0A0J7XV82)
  chorismate + L-glutamine = anthranilate + pyruvate + L-glutamate + H(+) [RHEA:21732]
Step 2 of 5: anthranilate phosphoribosyltransferase (EC 2.4.2.18). Genes: trpD (V473_07925, A0A0J7Y316)
  N-(5-phospho-beta-D-ribosyl)anthranilate + diphosphate = 5-phospho-alpha-D-ribose 1-diphosphate + anthranilate [RHEA:11768]
Step 3 of 5: phosphoribosylanthranilate isomerase (EC 5.3.1.24). Genes: trpF (V473_09580, A0A0J7Y3S3)
  N-(5-phospho-beta-D-ribosyl)anthranilate = 1-(2-carboxyphenylamino)-1-deoxy-D-ribulose 5-phosphate [RHEA:21540]
Step 4 of 5: indole-3-glycerol-phosphate synthase (EC 4.1.1.48). Genes: trpC (V473_07930, A0A0J7Y3U5)
  1-(2-carboxyphenylamino)-1-deoxy-D-ribulose 5-phosphate + H(+) = (1S,2R)-1-C-(indol-3-yl)glycerol 3-phosphate + CO2 + H2O [RHEA:23476]
Step 5 of 5: tryptophan synthase (EC 4.2.1.20). Genes: trpA (V473_09590, A0A0J7Y3F0), trpB (V473_09585, A0A0J7Y4K4)
  (1S,2R)-1-C-(indol-3-yl)glycerol 3-phosphate + L-serine = D-glyceraldehyde 3-phosphate + L-tryptophan + H2O [RHEA:10532]
